Organism: Magnetovibrio blakemorei. Proteins placed by automatic annotation (unreviewed entries).

Sub-pathway: isocitrate from oxaloacetate
Step 2 of 2: aconitate hydratase (EC 4.2.1.3); 2-methylisocitrate dehydratase (EC 4.2.1.99). Genes: BEN30_02320 (A0A1E5QC80)
  citrate = D-threo-isocitrate [RHEA:10336]
  (2S,3R)-3-hydroxybutane-1,2,3-tricarboxylate = 2-methyl-cis-aconitate + H2O [RHEA:17941]

Sub-pathway: succinate from succinyl-CoA (ligase route)
Step 1 of 1: succinate--CoA ligase (ADP-forming) (EC 6.2.1.5); succinate--CoA ligase (GDP-forming) (EC 6.2.1.4). Genes: sucD (BEN30_03400, A0A1E5QAV0)
  succinate + ATP + CoA = succinyl-CoA + ADP + phosphate [RHEA:17661]
  GTP + succinate + CoA = succinyl-CoA + GDP + phosphate [RHEA:22120]
Step 1 of 1: succinate--CoA ligase (ADP-forming) (EC 6.2.1.5); succinate--CoA ligase (GDP-forming) (EC 6.2.1.4); malate--CoA ligase (EC 6.2.1.9). Genes: sucC (BEN30_03405, A0A1E5QB39)
  succinate + ATP + CoA = succinyl-CoA + ADP + phosphate [RHEA:17661]
  GTP + succinate + CoA = succinyl-CoA + GDP + phosphate [RHEA:22120]
  (S)-malate + ATP + CoA = (S)-malyl-CoA + ADP + phosphate [RHEA:26193]

Sub-pathway: fumarate from succinate (eukaryal route)
Step 1 of 1: succinate dehydrogenase (EC 1.3.5.1). Genes: BEN30_03445 (A0A1E5QAV4), BEN30_03440 (A0A1E5QAW4)
  a quinone + succinate = fumarate + a quinol [RHEA:40523]

Not placed at a step:
Other members. Genes: BEN30_03450 (A0A1E5QB21)

Pathway: tricarboxylic acid cycle (carbohydrate metabolism) in Magnetovibrio blakemorei.
